Mureine biosynthesis in Paraoerskovia sediminicola NBRC 108565

Genome GCF_030296575.1 (Actinomycetota); 8 of 11 orthologous groups present.

- MurA, UDP-N-acetylglucosamine enolpyruvyl transferase (COG0766; EC 2.5.1.7): QUE47_RS02130 (WP_286218374.1, 512 aa)
- MurB, UDP-N-acetylmuramate dehydrogenase (COG0812; 1.3.1.98): QUE47_RS02555 (WP_286219367.1, 411 aa)
- MurD, UDP-N-acetylmuramoylalanine-D-glutamate ligase (COG0771; EC 6.3.2.9): QUE47_RS15175 (WP_286217960.1, 487 aa)
- MurE, UDP-N-acetylmuramyl tripeptide synthase (COG0769; EC 6.3.2.13): QUE47_RS15190 (WP_286217962.1, 552 aa)
- Rfe, UDP-N-acetylmuramyl pentapeptide phosphotransferase/UDP-N-acetylglucosamine-1-phosphate transferase (COG0472; EC 2.7.8.13): QUE47_RS10985 (WP_286217323.1, 404 aa), QUE47_RS15180 (WP_286217961.1, 360 aa)
- MurI, Glutamate racemase (COG0796; EC 5.1.1.3): QUE47_RS00770 (WP_286218176.1, 267 aa)
- DdlA, D-alanine-D-alanine ligase (COG1181; EC 6.3.2.4): QUE47_RS06645 (WP_286219419.1, 305 aa)
- Alr, Alanine racemase (COG0787; EC 5.1.1.1): QUE47_RS02195 (WP_286219359.1, 417 aa)
Not found in this genome: MurC (COG0773), MurF (COG0770), MurG (COG0707)
